Thhalv10015522m.g targets
Eutrema salsugineum, PlantRegMap

Method: promoter motif matches that lie in conserved elements or pass the FunTFBS conservation filter

Targets with a functional binding site (FunTFBS) (129):
Thhalv10005351m.g Thhalv10025975m.g Thhalv10018943m.g Thhalv10014049m.g Thhalv10021074m.g Thhalv10005605m.g Thhalv10006440m.g Thhalv10013744m.g Thhalv10012970m.g Thhalv10001155m.g Thhalv10014951m.g Thhalv10025029m.g Thhalv10021975m.g Thhalv10024738m.g Thhalv10026574m.g Thhalv10000269m.g Thhalv10024402m.g Thhalv10010921m.g Thhalv10010373m.g Thhalv10020364m.g Thhalv10018942m.g Thhalv10016889m.g Thhalv10002955m.g Thhalv10015461m.g Thhalv10010364m.g
Thhalv10009076m.g Thhalv10006322m.g Thhalv10027940m.g Thhalv10008835m.g Thhalv10019771m.g Thhalv10003525m.g Thhalv10025275m.g Thhalv10019869m.g Thhalv10013665m.g Thhalv10000454m.g Thhalv10022707m.g Thhalv10025710m.g Thhalv10002566m.g Thhalv10017020m.g Thhalv10004112m.g Thhalv10018033m.g Thhalv10008053m.g Thhalv10008899m.g Thhalv10024837m.g Thhalv10007183m.g Thhalv10027633m.g Thhalv10012807m.g Thhalv10013493m.g Thhalv10007452m.g Thhalv10026627m.g
Thhalv10023661m.g Thhalv10013106m.g Thhalv10014392m.g Thhalv10019718m.g Thhalv10024864m.g Thhalv10023374m.g Thhalv10005265m.g Thhalv10006824m.g Thhalv10016929m.g Thhalv10021326m.g Thhalv10014089m.g Thhalv10015092m.g Thhalv10016126m.g Thhalv10025856m.g Thhalv10004793m.g Thhalv10001326m.g Thhalv10028283m.g Thhalv10020944m.g Thhalv10023806m.g Thhalv10014997m.g Thhalv10021898m.g Thhalv10014268m.g Thhalv10011268m.g Thhalv10007294m.g Thhalv10007517m.g
Thhalv10026434m.g Thhalv10015492m.g Thhalv10001759m.g Thhalv10009769m.g Thhalv10013395m.g Thhalv10020815m.g Thhalv10021700m.g Thhalv10015178m.g Thhalv10004120m.g Thhalv10002662m.g Thhalv10016336m.g Thhalv10026538m.g Thhalv10026530m.g Thhalv10016981m.g Thhalv10021647m.g Thhalv10007428m.g Thhalv10025475m.g Thhalv10000661m.g Thhalv10027216m.g Thhalv10000467m.g Thhalv10010491m.g Thhalv10004568m.g Thhalv10002983m.g Thhalv10012595m.g Thhalv10019098m.g
Thhalv10008645m.g Thhalv10017367m.g Thhalv10012551m.g Thhalv10013419m.g Thhalv10019520m.g Thhalv10014168m.g Thhalv10028691m.g Thhalv10010315m.g Thhalv10011405m.g Thhalv10012814m.g Thhalv10023045m.g Thhalv10023402m.g Thhalv10013206m.g Thhalv10015230m.g Thhalv10018832m.g Thhalv10028771m.g Thhalv10001700m.g Thhalv10017579m.g Thhalv10018351m.g Thhalv10011545m.g Thhalv10007712m.g Thhalv10011842m.g Thhalv10006967m.g Thhalv10004629m.g Thhalv10006950m.g
Thhalv10021180m.g Thhalv10025013m.g Thhalv10022610m.g Thhalv10018263m.g

Targets with a motif in a conserved element (549):
Thhalv10000024m.g, Thhalv10000105m.g, Thhalv10000120m.g, Thhalv10000135m.g, Thhalv10000297m.g, Thhalv10000626m.g, Thhalv10000663m.g, Thhalv10000739m.g, Thhalv10000804m.g, Thhalv10000836m.g, Thhalv10000847m.g, Thhalv10000862m.g, Thhalv10000887m.g, Thhalv10000909m.g, Thhalv10000943m.g, Thhalv10000944m.g, Thhalv10000956m.g, Thhalv10000966m.g, Thhalv10001019m.g, Thhalv10001040m.g, Thhalv10001188m.g, Thhalv10001290m.g, Thhalv10001342m.g, Thhalv10001371m.g, Thhalv10001405m.g,
Thhalv10001415m.g, Thhalv10001528m.g, Thhalv10001529m.g, Thhalv10001552m.g, Thhalv10001556m.g, Thhalv10001582m.g, Thhalv10001618m.g, Thhalv10001624m.g, Thhalv10001685m.g, Thhalv10001702m.g, Thhalv10001752m.g, Thhalv10001830m.g, Thhalv10001934m.g, Thhalv10002025m.g, Thhalv10002116m.g, Thhalv10002122m.g, Thhalv10002385m.g, Thhalv10002429m.g, Thhalv10002440m.g, Thhalv10002631m.g, Thhalv10002642m.g, Thhalv10002684m.g, Thhalv10002705m.g, Thhalv10002722m.g, Thhalv10002883m.g,
Thhalv10003150m.g, Thhalv10003355m.g, Thhalv10003576m.g, Thhalv10003644m.g, Thhalv10003686m.g, Thhalv10003714m.g, Thhalv10003742m.g, Thhalv10003791m.g, Thhalv10003906m.g, Thhalv10004010m.g, Thhalv10004086m.g, Thhalv10004091m.g, Thhalv10004102m.g, Thhalv10004197m.g, Thhalv10004224m.g, Thhalv10004268m.g, Thhalv10004281m.g, Thhalv10004340m.g, Thhalv10004359m.g, Thhalv10004414m.g, Thhalv10004449m.g, Thhalv10004518m.g, Thhalv10004626m.g, Thhalv10004628m.g, Thhalv10004636m.g,
Thhalv10004708m.g, Thhalv10004713m.g, Thhalv10004744m.g, Thhalv10004751m.g, Thhalv10004766m.g, Thhalv10004831m.g, Thhalv10004898m.g, Thhalv10004901m.g, Thhalv10004930m.g, Thhalv10004996m.g, Thhalv10005034m.g, Thhalv10005042m.g, Thhalv10005074m.g, Thhalv10005186m.g, Thhalv10005223m.g, Thhalv10005259m.g, Thhalv10005280m.g, Thhalv10005281m.g, Thhalv10005332m.g, Thhalv10005376m.g, Thhalv10005395m.g, Thhalv10005498m.g, Thhalv10005511m.g, Thhalv10005551m.g, Thhalv10005610m.g,
Thhalv10005668m.g, Thhalv10005682m.g, Thhalv10005797m.g, Thhalv10005800m.g, Thhalv10005901m.g, Thhalv10005960m.g, Thhalv10005968m.g, Thhalv10005989m.g, Thhalv10006001m.g, Thhalv10006028m.g, Thhalv10006096m.g, Thhalv10006151m.g, Thhalv10006197m.g, Thhalv10006244m.g, Thhalv10006348m.g, Thhalv10006411m.g, Thhalv10006428m.g, Thhalv10006540m.g, Thhalv10006584m.g, Thhalv10006597m.g, Thhalv10006667m.g, Thhalv10006672m.g, Thhalv10006725m.g, Thhalv10006730m.g, Thhalv10006888m.g,
Thhalv10006893m.g, Thhalv10006994m.g, Thhalv10007021m.g, Thhalv10007106m.g, Thhalv10007108m.g, Thhalv10007116m.g, Thhalv10007126m.g, Thhalv10007186m.g, Thhalv10007191m.g, Thhalv10007198m.g, Thhalv10007296m.g, Thhalv10007345m.g, Thhalv10007358m.g, Thhalv10007381m.g, Thhalv10007483m.g, Thhalv10007504m.g, Thhalv10007516m.g, Thhalv10007576m.g, Thhalv10007596m.g, Thhalv10007669m.g, Thhalv10007930m.g, Thhalv10008133m.g, Thhalv10008142m.g, Thhalv10008386m.g, Thhalv10008395m.g,
Thhalv10008444m.g, Thhalv10008454m.g, Thhalv10008506m.g, Thhalv10008513m.g, Thhalv10008595m.g, Thhalv10008695m.g, Thhalv10008859m.g, Thhalv10008888m.g, Thhalv10008933m.g, Thhalv10009025m.g, Thhalv10009035m.g, Thhalv10009073m.g, Thhalv10009081m.g, Thhalv10009093m.g, Thhalv10009172m.g, Thhalv10009309m.g, Thhalv10009349m.g, Thhalv10009462m.g, Thhalv10009532m.g, Thhalv10009597m.g, Thhalv10009608m.g, Thhalv10009681m.g, Thhalv10009701m.g, Thhalv10009712m.g, Thhalv10009812m.g,
Thhalv10009828m.g, Thhalv10009956m.g, Thhalv10010014m.g, Thhalv10010050m.g, Thhalv10010065m.g, Thhalv10010081m.g, Thhalv10010115m.g, Thhalv10010237m.g, Thhalv10010247m.g, Thhalv10010256m.g, Thhalv10010270m.g, Thhalv10010579m.g, Thhalv10010582m.g, Thhalv10010637m.g, Thhalv10010660m.g, Thhalv10010782m.g, Thhalv10011023m.g, Thhalv10011138m.g, Thhalv10011185m.g, Thhalv10011188m.g, Thhalv10011218m.g, Thhalv10011244m.g, Thhalv10011297m.g, Thhalv10011335m.g, Thhalv10011348m.g,
Thhalv10011410m.g, Thhalv10011429m.g, Thhalv10011503m.g, Thhalv10011512m.g, Thhalv10011537m.g, Thhalv10011551m.g, Thhalv10011599m.g, Thhalv10011698m.g, Thhalv10011721m.g, Thhalv10011754m.g, Thhalv10012068m.g, Thhalv10012155m.g, Thhalv10012201m.g, Thhalv10012222m.g, Thhalv10012314m.g, Thhalv10012317m.g, Thhalv10012440m.g, Thhalv10012449m.g, Thhalv10012466m.g, Thhalv10012479m.g, Thhalv10012480m.g, Thhalv10012499m.g, Thhalv10012516m.g, Thhalv10012524m.g, Thhalv10012585m.g,
Thhalv10012609m.g, Thhalv10012614m.g, Thhalv10012615m.g, Thhalv10012625m.g, Thhalv10012633m.g, Thhalv10012639m.g, Thhalv10012720m.g, Thhalv10012753m.g, Thhalv10012775m.g, Thhalv10012789m.g, Thhalv10012795m.g, Thhalv10012809m.g, Thhalv10012864m.g, Thhalv10012891m.g, Thhalv10012894m.g, Thhalv10012905m.g, Thhalv10012923m.g, Thhalv10012942m.g, Thhalv10012987m.g, Thhalv10012994m.g, Thhalv10013016m.g, Thhalv10013042m.g, Thhalv10013048m.g, Thhalv10013082m.g, Thhalv10013126m.g,
Thhalv10013195m.g, Thhalv10013196m.g, Thhalv10013229m.g, Thhalv10013319m.g, Thhalv10013367m.g, Thhalv10013424m.g, Thhalv10013439m.g, Thhalv10013448m.g, Thhalv10013490m.g, Thhalv10013510m.g, Thhalv10013537m.g, Thhalv10013543m.g, Thhalv10013549m.g, Thhalv10013550m.g, Thhalv10013596m.g, Thhalv10013633m.g, Thhalv10013821m.g, Thhalv10013826m.g, Thhalv10013866m.g, Thhalv10013873m.g, Thhalv10013921m.g, Thhalv10014015m.g, Thhalv10014094m.g, Thhalv10014119m.g, Thhalv10014142m.g,
Thhalv10014152m.g, Thhalv10014170m.g, Thhalv10014215m.g, Thhalv10014266m.g, Thhalv10014310m.g, Thhalv10014518m.g, Thhalv10014553m.g, Thhalv10014630m.g, Thhalv10014691m.g, Thhalv10014736m.g, Thhalv10014765m.g, Thhalv10014769m.g, Thhalv10014812m.g, Thhalv10014813m.g, Thhalv10014862m.g, Thhalv10014948m.g, Thhalv10014984m.g, Thhalv10015071m.g, Thhalv10015097m.g, Thhalv10015110m.g, Thhalv10015114m.g, Thhalv10015122m.g, Thhalv10015193m.g, Thhalv10015206m.g, Thhalv10015291m.g,
Thhalv10015335m.g, Thhalv10015347m.g, Thhalv10015348m.g, Thhalv10015494m.g, Thhalv10015577m.g, Thhalv10015601m.g, Thhalv10015669m.g, Thhalv10015798m.g, Thhalv10015801m.g, Thhalv10015834m.g, Thhalv10015836m.g, Thhalv10015909m.g, Thhalv10016143m.g, Thhalv10016146m.g, Thhalv10016153m.g, Thhalv10016159m.g, Thhalv10016190m.g, Thhalv10016206m.g, Thhalv10016344m.g, Thhalv10016360m.g, Thhalv10016386m.g, Thhalv10016387m.g, Thhalv10016454m.g, Thhalv10016486m.g, Thhalv10016654m.g,
Thhalv10016708m.g, Thhalv10016764m.g, Thhalv10016770m.g, Thhalv10016771m.g, Thhalv10016782m.g, Thhalv10016795m.g, Thhalv10016863m.g, Thhalv10016867m.g, Thhalv10016901m.g, Thhalv10016958m.g, Thhalv10016973m.g, Thhalv10016992m.g, Thhalv10017025m.g, Thhalv10017031m.g, Thhalv10017089m.g, Thhalv10017137m.g, Thhalv10017212m.g, Thhalv10017221m.g, Thhalv10017237m.g, Thhalv10017261m.g, Thhalv10017282m.g, Thhalv10017289m.g, Thhalv10017359m.g, Thhalv10017371m.g, Thhalv10017484m.g,
Thhalv10017557m.g, Thhalv10017587m.g, Thhalv10017663m.g, Thhalv10017739m.g, Thhalv10017741m.g, Thhalv10017969m.g, Thhalv10017997m.g, Thhalv10018032m.g, Thhalv10018043m.g, Thhalv10018050m.g, Thhalv10018101m.g, Thhalv10018115m.g, Thhalv10018189m.g, Thhalv10018240m.g, Thhalv10018264m.g, Thhalv10018269m.g, Thhalv10018353m.g, Thhalv10018396m.g, Thhalv10018414m.g, Thhalv10018484m.g, Thhalv10018528m.g, Thhalv10018663m.g, Thhalv10018711m.g, Thhalv10018728m.g, Thhalv10018914m.g,
Thhalv10018922m.g, Thhalv10018983m.g, Thhalv10019028m.g, Thhalv10019179m.g, Thhalv10019289m.g, Thhalv10019294m.g, Thhalv10019409m.g, Thhalv10019503m.g, Thhalv10019600m.g, Thhalv10019616m.g, Thhalv10019720m.g, Thhalv10019779m.g, Thhalv10019813m.g, Thhalv10019876m.g, Thhalv10019937m.g, Thhalv10019940m.g, Thhalv10019950m.g, Thhalv10019984m.g, Thhalv10020133m.g, Thhalv10020182m.g, Thhalv10020271m.g, Thhalv10020292m.g, Thhalv10020333m.g, Thhalv10020337m.g, Thhalv10020361m.g,
Thhalv10020435m.g, Thhalv10020472m.g, Thhalv10020566m.g, Thhalv10020676m.g, Thhalv10020708m.g, Thhalv10020754m.g, Thhalv10020802m.g, Thhalv10020823m.g, Thhalv10020828m.g, Thhalv10020850m.g, Thhalv10020851m.g, Thhalv10020874m.g, Thhalv10021023m.g, Thhalv10021153m.g, Thhalv10021177m.g, Thhalv10021182m.g, Thhalv10021190m.g, Thhalv10021210m.g, Thhalv10021215m.g, Thhalv10021359m.g, Thhalv10021455m.g, Thhalv10021458m.g, Thhalv10021543m.g, Thhalv10021669m.g, Thhalv10021676m.g,
Thhalv10021711m.g, Thhalv10021740m.g, Thhalv10021940m.g, Thhalv10022028m.g, Thhalv10022114m.g, Thhalv10022167m.g, Thhalv10022264m.g, Thhalv10022284m.g, Thhalv10022322m.g, Thhalv10022520m.g, Thhalv10022542m.g, Thhalv10022591m.g, Thhalv10022627m.g, Thhalv10022683m.g, Thhalv10022712m.g, Thhalv10022749m.g, Thhalv10022959m.g, Thhalv10023083m.g, Thhalv10023098m.g, Thhalv10023220m.g, Thhalv10023287m.g, Thhalv10023327m.g, Thhalv10023343m.g, Thhalv10023435m.g, Thhalv10023539m.g,
Thhalv10023706m.g, Thhalv10023739m.g, Thhalv10023975m.g, Thhalv10023999m.g, Thhalv10024244m.g, Thhalv10024255m.g, Thhalv10024371m.g, Thhalv10024372m.g, Thhalv10024394m.g, Thhalv10024450m.g, Thhalv10024453m.g, Thhalv10024456m.g, Thhalv10024457m.g, Thhalv10024471m.g, Thhalv10024539m.g, Thhalv10024559m.g, Thhalv10024580m.g, Thhalv10024636m.g, Thhalv10024831m.g, Thhalv10024909m.g, Thhalv10024959m.g, Thhalv10025027m.g, Thhalv10025093m.g, Thhalv10025112m.g, Thhalv10025139m.g,
Thhalv10025164m.g, Thhalv10025214m.g, Thhalv10025271m.g, Thhalv10025344m.g, Thhalv10025420m.g, Thhalv10025479m.g, Thhalv10025480m.g, Thhalv10025541m.g, Thhalv10025570m.g, Thhalv10025624m.g, Thhalv10025686m.g, Thhalv10025757m.g, Thhalv10025815m.g, Thhalv10025838m.g, Thhalv10026007m.g, Thhalv10026066m.g, Thhalv10026072m.g, Thhalv10026108m.g, Thhalv10026206m.g, Thhalv10026225m.g, Thhalv10026236m.g, Thhalv10026289m.g, Thhalv10026310m.g, Thhalv10026317m.g, Thhalv10026347m.g,
Thhalv10026366m.g, Thhalv10026549m.g, Thhalv10026630m.g, Thhalv10026733m.g, Thhalv10026759m.g, Thhalv10026855m.g, Thhalv10026861m.g, Thhalv10027171m.g, Thhalv10027183m.g, Thhalv10027230m.g, Thhalv10027252m.g, Thhalv10027296m.g, Thhalv10027350m.g, Thhalv10027410m.g, Thhalv10027518m.g, Thhalv10027520m.g, Thhalv10027646m.g, Thhalv10027670m.g, Thhalv10027762m.g, Thhalv10027797m.g, Thhalv10027858m.g, Thhalv10027879m.g, Thhalv10027899m.g, Thhalv10027971m.g, Thhalv10028294m.g,
Thhalv10028368m.g, Thhalv10028407m.g, Thhalv10028484m.g, Thhalv10028524m.g, Thhalv10028537m.g, Thhalv10028562m.g, Thhalv10028577m.g, Thhalv10028655m.g, Thhalv10028671m.g, Thhalv10028689m.g, Thhalv10028704m.g, Thhalv10028720m.g, Thhalv10028761m.g, Thhalv10028924m.g, Thhalv10028983m.g, Thhalv10029017m.g, Thhalv10029076m.g, Thhalv10029172m.g, Thhalv10029178m.g, Thhalv10029239m.g, Thhalv10029279m.g, Thhalv10029281m.g, Thhalv10029407m.g, Thhalv10029481m.g
